Pentose and glucuronate interconversions - Glarea lozoyensis
KEGG pathway glz00040
Organism: Glarea lozoyensis (Eukaryotes > Fungi > Ascomycetes > Leotiomycetes)
Derived from the reference map by orthology, which does not show that the pathway is active here.
Class: Metabolism > Carbohydrate metabolism

Pectin degradation (module M00081, complete in this genome)
1. Pectin => Pectate. Pectin + n H2O <=> n Methanol + Pectate (R02362, EC 3.1.1.11). Catalysed by pectinesterase: GLAREA_00666, GLAREA_03761, GLAREA_12835.
2. Pectate => Digalacturonate. Pectate + H2O <=> Digalacturonate + Pectate (R02360, EC 3.2.1.15). Catalysed by polygalacturonase: GLAREA_00667, GLAREA_10107, GLAREA_10958.
3. Digalacturonate => D-Galacturonate. Digalacturonate + H2O <=> 2 D-Galacturonate (R07413, EC 3.2.1.67). Catalysed by galacturan 1,4-alpha-galacturonidase: GLAREA_08437, GLAREA_09917.

Galacturonate degradation, fungi, galacturonate => glycerol (module M00630, partly present)
1. D-Galacturonate => L-Galactonate. L-Galactonate + NADP+ <=> D-Galacturonate + NADPH + H+ (R07676, EC 1.1.1.365, 1.1.1.-). Catalysed by D-galacturonate reductase: GLAREA_12882; D-galacturonate reductase: GLAREA_12027. Alternatively: L-Galactonate + NAD+ <=> D-Galacturonate + NADH + H+ (R10565, EC 1.1.1.-). Catalysed by D-galacturonate reductase: GLAREA_12882.
2. L-Galactonate => 2-Dehydro-3-deoxy-L-galactonate. L-Galactonate <=> 2-Dehydro-3-deoxy-L-galactonate + H2O (R10532, EC 4.2.1.146). Catalysed by L-galactonate dehydratase: GLAREA_00035.
3. 2-Dehydro-3-deoxy-L-galactonate => L-Glyceraldehyde. 2-Dehydro-3-deoxy-L-galactonate <=> Pyruvate + L-Glyceraldehyde (R10550, EC 4.1.2.54). Catalysed by L-threo-3-deoxy-hexylosonate aldolase: GLAREA_12881.
4. L-Glyceraldehyde => Glycerol. Reaction R10563. No gene is listed for this step.

Further reactions
  UDP-glucose <=> UDP-glucuronate. UDP-glucose + H2O + 2 NAD+ <=> UDP-glucuronate + 2 NADH + 2 H+ (R00286, EC 1.1.1.22). Catalysed by UDPglucose 6-dehydrogenase: GLAREA_09402.
  D-Glucuronate <=> L-Gulonate. L-Gulonate + NADP+ <=> D-Glucuronate + NADPH + H+ (R01481, EC 1.1.1.2). Catalysed by alcohol dehydrogenase (NADP+): GLAREA_01111, GLAREA_01812, GLAREA_10413, GLAREA_12326.
  L-Xylulose <=> Xylitol. Xylitol + NADP+ <=> L-Xylulose + NADPH + H+ (R01904, EC 1.1.1.10). Catalysed by L-xylulose reductase: GLAREA_00493; L-xylulose reductase: GLAREA_06523.
  Xylitol <=> D-Xylulose. Xylitol + NAD+ <=> D-Xylulose + NADH + H+ (R01896, EC 1.1.1.14, 1.1.1.9). Catalysed by L-iditol 2-dehydrogenase: GLAREA_00294, GLAREA_10452, GLAREA_11665; D-xylulose reductase: GLAREA_04650, GLAREA_10937.
  D-Xylulose <=> D-Xylulose 5-phosphate. ATP + D-Xylulose <=> ADP + D-Xylulose 5-phosphate (R01639, EC 2.7.1.17). Catalysed by xylulokinase: GLAREA_11945.
  D-Glucose 1-phosphate => UDP-glucose. UTP + D-Glucose 1-phosphate <=> Diphosphate + UDP-glucose (R00289, EC 2.7.7.9). Catalysed by UTP--glucose-1-phosphate uridylyltransferase: GLAREA_04810.
  Xylitol <=> D-Xylose. Xylitol + NADP+ <=> D-Xylose + NADPH + H+ (R01431, EC 1.1.1.307, 1.1.1.431). Catalysed by D-xylose reductase: GLAREA_03723.
  D-Xylose => D-Xylonolactone. D-Xylose + NADP+ <=> D-Xylonolactone + NADPH + H+ (R01430, EC 1.1.1.179). Catalysed by D-xylose 1-dehydrogenase (NADP+, D-xylono-1,5-lactone-forming): GLAREA_08808.
  D-Xylose => Xylitol. Xylitol + NAD+ <=> D-Xylose + NADH + H+ (R09477, EC 1.1.1.307, 1.1.1.430). Catalysed by D-xylose reductase: GLAREA_03723.
  Pectate => D-Galacturonate. Pectate + H2O <=> D-Galacturonate + Pectate (R01982, EC 3.2.1.15, 3.2.1.67). Catalysed by polygalacturonase: GLAREA_00667, GLAREA_10107, GLAREA_10958; galacturan 1,4-alpha-galacturonidase: GLAREA_08437, GLAREA_09917.
  Pectate => 4-(4-Deoxy-alpha-D-gluc-4-enuronosyl)-D-galacturonate. Pectate <=> 4-(4-Deoxy-alpha-D-gluc-4-enuronosyl)-D-galacturonate + Pectate (R02361, EC 4.2.2.2). Catalysed by pectate lyase: GLAREA_00006, GLAREA_08283, GLAREA_09321, GLAREA_11263; pectate lyase: GLAREA_01641, GLAREA_07373.
  2-Dehydro-3-deoxy-D-gluconate <=> (4S)-4,6-Dihydroxy-2,5-dioxohexanoate. 2-Dehydro-3-deoxy-D-gluconate + NAD+ <=> (4S)-4,6-Dihydroxy-2,5-dioxohexanoate + NADH + H+ (R01542, EC 1.1.1.127). Catalysed by 2-dehydro-3-deoxy-D-gluconate 5-dehydrogenase: GLAREA_00297.
  D-Ribulose 5-phosphate <=> D-Xylulose 5-phosphate (R01529, EC 5.1.3.1). Catalysed by ribulose-phosphate 3-epimerase: GLAREA_05687.
  D-Ribulose <=> D-Ribulose 5-phosphate. ATP + D-Ribulose <=> ADP + D-Ribulose 5-phosphate (R01526, EC 2.7.1.47). Catalysed by D-ribulokinase: GLAREA_03062.
  L-Arabitol <=> L-Xylulose. L-Arabitol + NAD+ <=> L-Xylulose + NADH + H+ (R01903, EC 1.1.1.12). Catalysed by L-arabinitol 4-dehydrogenase: GLAREA_06373.
  D-Arabitol <=> D-Ribulose. D-Arabitol + NAD+ <=> D-Ribulose + NADH + H+ (R07134, EC 1.1.1.250). Catalysed by D-arabinitol 2-dehydrogenase: GLAREA_09094.
  D-Arabitol <=> D-Xylulose. D-Arabitol + NADP+ <=> D-Xylulose + NADPH + H+ (R07143, EC 1.1.1.287). Catalysed by D-arabinitol dehydrogenase (NADP+): GLAREA_11059.
  D-Arabitol <=> D-Ribulose. D-Arabitol + NADP+ <=> D-Ribulose + NADPH + H+ (R07144, EC 1.1.1.287). Catalysed by D-arabinitol dehydrogenase (NADP+): GLAREA_11059.

Modules complete in this genome
  Pectin degradation (M00081)
